# Cell division > endoreduplication > somatic DNA topoisomerase VI complex > subunit TOP6A

Organism: Chenopodium quinoa
Source: MapMan bin assignment (MapMan store resource 546)

Genes assigned to this bin (2):
- aur62040528-ra
- aur62042916-ra

Identifier: 13.9.1.1
Parent bin: Cell division > endoreduplication > somatic DNA topoisomerase VI complex
